# Tryptophan metabolism - Heterocephalus glaber (naked mole-rat)
KEGG pathway hgl00380
Organism: Heterocephalus glaber (naked mole-rat) (Eukaryotes > Animals > Mammals > Rodents)
The steps and any description are KEGG's general ones. This genome's genes are matched to them by orthology.
Class: Metabolism > Amino acid metabolism

Tryptophan metabolism, tryptophan => kynurenine => 2-aminomuconate (module M00038, complete in this genome):
1. L-Tryptophan => L-Formylkynurenine. L-Tryptophan + Oxygen <=> L-Formylkynurenine (R00678, EC 1.13.11.11, 1.13.11.52). Catalysed by tryptophan 2,3-dioxygenase: Tdo2 (101711781); indoleamine 2,3-dioxygenase: Ido1 (101723745), Ido2 (101723386).
2. L-Formylkynurenine => L-Kynurenine. L-Formylkynurenine + H2O <=> Formate + L-Kynurenine (R01959, EC 3.5.1.9). Catalysed by arylformamidase: Afmid (101701788).
3. L-Kynurenine => 3-Hydroxy-L-kynurenine. L-Kynurenine + Oxygen + NADPH + H+ <=> 3-Hydroxy-L-kynurenine + NADP+ + H2O (R01960, EC 1.14.13.9). Catalysed by kynurenine 3-monooxygenase: Kmo (101716403).
4. 3-Hydroxy-L-kynurenine => 3-Hydroxyanthranilate. 3-Hydroxy-L-kynurenine + H2O <=> 3-Hydroxyanthranilate + L-Alanine (R02668, EC 3.7.1.3). Catalysed by kynureninase: Kynu (101706061).
5. 3-Hydroxyanthranilate => 2-Amino-3-carboxymuconate semialdehyde. 3-Hydroxyanthranilate + Oxygen <=> 2-Amino-3-carboxymuconate semialdehyde (R02665, EC 1.13.11.6). Catalysed by 3-hydroxyanthranilate 3,4-dioxygenase: Haao (101717713).
6. 2-Amino-3-carboxymuconate semialdehyde => 2-Aminomuconate semialdehyde. 2-Amino-3-carboxymuconate semialdehyde <=> 2-Aminomuconate semialdehyde + CO2 (R04323, EC 4.1.1.45). Catalysed by aminocarboxymuconate-semialdehyde decarboxylase: Acmsd (101705072).
7. 2-Aminomuconate semialdehyde => 2-Aminomuconate. 2-Aminomuconate semialdehyde + NAD+ + H2O <=> 2-Aminomuconate + H+ + NADH (R03889, EC 1.2.1.32). Catalysed by aminomuconate-semialdehyde dehydrogenase: Aldh8a1 (101721258).

Melatonin biosynthesis, animals, tryptophan => serotonin => melatonin (module M00037, complete in this genome):
1. L-Tryptophan => 5-Hydroxy-L-tryptophan. Tetrahydrobiopterin + L-Tryptophan + Oxygen <=> 5-Hydroxy-L-tryptophan + Dihydrobiopterin + H2O (R01814, EC 1.14.16.4). Catalysed by tryptophan 5-monooxygenase: Tph2 (101714361), Tph1 (101710219).
2. 5-Hydroxy-L-tryptophan => Serotonin. 5-Hydroxy-L-tryptophan <=> Serotonin + CO2 (R02701, EC 4.1.1.28). Catalysed by aromatic-L-amino-acid/L-tryptophan decarboxylase: Ddc (101697555).
3. Serotonin => N-Acetylserotonin. Acetyl-CoA + Serotonin <=> CoA + N-Acetylserotonin (R02911, EC 2.3.1.87). Catalysed by arylalkylamine N-acetyltransferase: Aanat (101713893).
4. N-Acetylserotonin => Melatonin. S-Adenosyl-L-methionine + N-Acetylserotonin <=> S-Adenosyl-L-homocysteine + Melatonin (R03130, EC 2.1.1.4). Catalysed by acetylserotonin O-methyltransferase: Asmt (101697837).

Further reactions:
  L-Tryptophan => Tryptamine. L-Tryptophan <=> Tryptamine + CO2 (R00685, EC 4.1.1.105, 4.1.1.28). Catalysed by aromatic-L-amino-acid/L-tryptophan decarboxylase: Ddc.
  3-Hydroxyanthranilate => Cinnavalininate. 2 3-Hydroxyanthranilate + 4 Oxygen <=> Cinnavalininate + 2 Superoxide + 2 Hydrogen peroxide + 2 H+ (R02670, EC 1.11.1.6). Catalysed by catalase: Cat (101707368).
  Indole-3-acetaldehyde => Indole-3-acetate. Indole-3-acetaldehyde + NAD+ + H2O <=> Indole-3-acetate + NADH + H+ (R02678, EC 1.2.1.3). Catalysed by aldehyde dehydrogenase (NAD+): Aldh2 (101706449), Aldh3a2 (101711406), Aldh1b1 (101701236), Aldh16a1 (101700529); aldehyde dehydrogenase family 9 member A1: Aldh9a1 (101717741); aldehyde dehydrogenase family 7 member A1: Aldh7a1 (101711696).
  L-Tryptophan => Indolepyruvate. L-Tryptophan + H2O + Oxygen <=> Indolepyruvate + Ammonia + Hydrogen peroxide (R00677, EC 1.4.3.2). Catalysed by L-amino-acid oxidase: Il4i1 (101710424).
  L-Formylkynurenine => Formylanthranilate. L-Formylkynurenine + H2O <=> Formylanthranilate + L-Alanine (R03936, EC 3.7.1.3). Catalysed by kynureninase: Kynu.
  Formylanthranilate => Anthranilate. Formylanthranilate + H2O <=> Formate + Anthranilate (R00988, EC 3.5.1.9). Catalysed by arylformamidase: Afmid.
  L-Kynurenine => Anthranilate. L-Kynurenine + H2O <=> Anthranilate + L-Alanine (R00987, EC 3.7.1.3). Catalysed by kynureninase: Kynu.
  L-Kynurenine => 4-(2-Aminophenyl)-2,4-dioxobutanoate. L-Kynurenine + 2-Oxoglutarate <=> 4-(2-Aminophenyl)-2,4-dioxobutanoate + L-Glutamate (R01956, EC 2.6.1.7). Catalysed by kynurenine---oxoglutarate transaminase / cysteine-S-conjugate beta-lyase / glutamine---phenylpyruvate transaminase: Kyat3 (101701445), Ccbl1 (101714047); kynurenine/2-aminoadipate aminotransferase: Aadat (101707012).
  3-Hydroxy-L-kynurenine => 4-(2-Amino-3-hydroxyphenyl)-2,4-dioxobutanoate. 3-Hydroxy-L-kynurenine + 2-Oxoglutarate <=> 4-(2-Amino-3-hydroxyphenyl)-2,4-dioxobutanoate + L-Glutamate (R04171, EC 2.6.1.7). Catalysed by kynurenine---oxoglutarate transaminase / cysteine-S-conjugate beta-lyase / glutamine---phenylpyruvate transaminase: Kyat3, Ccbl1; kynurenine/2-aminoadipate aminotransferase: Aadat.
  3-Hydroxykynurenamine => 4,8-Dihydroxyquinoline. 3-Hydroxykynurenamine + Oxygen <=> 4,8-Dihydroxyquinoline + Ammonia + Hydrogen peroxide (R04907, EC 1.4.3.4). Catalysed by monoamine oxidase: Maoa (101725537), Maob (101724899).
  2-Oxoadipate => Glutaryl-CoA. 2-Oxoadipate + CoA + NAD+ <=> Glutaryl-CoA + CO2 + NADH + H+ (R01933, EC 1.2.1.-). Catalysed by dihydrolipoyl dehydrogenase: Dld (101699518); 2-oxoglutarate dehydrogenase E2 component (dihydrolipoamide succinyltransferase): Dlst (101696795); 2-oxoadipate dehydrogenase E1 component: Dhtkd1 (101721202).
  Glutaryl-CoA => Crotonoyl-CoA. Glutaryl-CoA + Electron-transferring flavoprotein <=> Crotonoyl-CoA + Reduced electron-transferring flavoprotein + CO2 (R02488, EC 1.3.8.6). Catalysed by glutaryl-CoA dehydrogenase: Gcdh (101718348).
  Crotonoyl-CoA => (S)-3-Hydroxybutanoyl-CoA. (S)-3-Hydroxybutanoyl-CoA <=> Crotonoyl-CoA + H2O (R03026, EC 4.2.1.17). Catalysed by enoyl-CoA hydratase: Echs1 (101697414); enoyl-CoA hydratase / 3-hydroxyacyl-CoA dehydrogenase / 3,2-trans-enoyl-CoA isomerase: Ehhadh (101699730); enoyl-CoA hydratase / long-chain 3-hydroxyacyl-CoA dehydrogenase: Hadha (101724137).
  (S)-3-Hydroxybutanoyl-CoA => Acetoacetyl-CoA. (S)-3-Hydroxybutanoyl-CoA + NAD+ <=> Acetoacetyl-CoA + NADH + H+ (R01975, EC 1.1.1.35). Catalysed by 3-hydroxyacyl-CoA dehydrogenase: Hadh (101712136); enoyl-CoA hydratase / 3-hydroxyacyl-CoA dehydrogenase / 3,2-trans-enoyl-CoA isomerase: Ehhadh.
  Acetoacetyl-CoA => Acetyl-CoA. 2 Acetyl-CoA <=> CoA + Acetoacetyl-CoA (R00238, EC 2.3.1.9). Catalysed by acetyl-CoA C-acetyltransferase: Acat1 (101709659), Acat2 (101712256).
  5-Hydroxy-L-tryptophan => 5-Hydroxy-N-formylkynurenine. 5-Hydroxy-L-tryptophan + Oxygen <=> 5-Hydroxy-N-formylkynurenine (R02702, EC 1.13.11.52). Catalysed by indoleamine 2,3-dioxygenase: Ido1, Ido2.
  5-Hydroxy-N-formylkynurenine => 5-Hydroxykynurenine. 5-Hydroxy-N-formylkynurenine + H2O <=> 5-Hydroxykynurenine + Formate (R04911, EC 3.5.1.9). Catalysed by arylformamidase: Afmid.
  5-Hydroxykynurenine => 5-Hydroxykynurenamine. 5-Hydroxykynurenamine + CO2 <=> 5-Hydroxykynurenine (R04909, EC 4.1.1.28). Catalysed by aromatic-L-amino-acid/L-tryptophan decarboxylase: Ddc.
  5-Hydroxykynurenamine => 4,6-Dihydroxyquinoline. 5-Hydroxykynurenamine + H2O + Oxygen <=> 4,6-Dihydroxyquinoline + Ammonia + Hydrogen peroxide + H2O (R04908, EC 1.4.3.4). Catalysed by monoamine oxidase: Maoa, Maob.
  Serotonin => 5-Hydroxyindoleacetaldehyde. Serotonin + H2O + Oxygen <=> 5-Hydroxyindoleacetaldehyde + Ammonia + Hydrogen peroxide (R02908, EC 1.4.3.4). Catalysed by monoamine oxidase: Maoa, Maob.
  5-Hydroxyindoleacetaldehyde => 5-Hydroxyindoleacetate. 5-Hydroxyindoleacetaldehyde + NAD+ + H2O <=> 5-Hydroxyindoleacetate + H+ + NADH (R04903, EC 1.2.1.3). Catalysed by aldehyde dehydrogenase (NAD+): Aldh2, Aldh3a2, Aldh1b1, Aldh16a1; aldehyde dehydrogenase family 9 member A1: Aldh9a1; aldehyde dehydrogenase family 7 member A1: Aldh7a1.
  5-Hydroxyindoleacetate => 5-Methoxyindoleacetate. S-Adenosyl-L-methionine + 5-Hydroxyindoleacetate <=> S-Adenosyl-L-homocysteine + 5-Methoxyindoleacetate (R04905, EC 2.1.1.4). Catalysed by acetylserotonin O-methyltransferase: Asmt.
  5-Hydroxyindoleacetaldehyde => 5-Hydroxyindoleacetate. 5-Hydroxyindoleacetaldehyde + Oxygen + H2O <=> 5-Hydroxyindoleacetate + Hydrogen peroxide (R04904, EC 1.2.3.1). Catalysed by aldehyde oxidase: LOC101710340 (101710340), Aox4 (101722324), Aox1 (101722898).
  Serotonin => Formyl-5-hydroxykynurenamine. Serotonin + Oxygen <=> Formyl-5-hydroxykynurenamine (R02909, EC 1.13.11.52). Catalysed by indoleamine 2,3-dioxygenase: Ido1, Ido2.
  Serotonin => N-Methylserotonin. S-Adenosyl-L-methionine + Serotonin <=> S-Adenosyl-L-homocysteine + N-Methylserotonin (R02910, EC 2.1.1.49). Catalysed by methyltransferase: 106008943, Inmt (101710622).
  Melatonin => Formyl-N-acetyl-5-methoxykynurenamine. Melatonin + Oxygen <=> Formyl-N-acetyl-5-methoxykynurenamine (R03628, EC 1.13.11.52). Catalysed by indoleamine 2,3-dioxygenase: Ido1, Ido2.
  Melatonin => 6-Hydroxymelatonin. Melatonin + [Reduced NADPH---hemoprotein reductase] + Oxygen <=> 6-Hydroxymelatonin + [Oxidized NADPH---hemoprotein reductase] + H2O (R03629, EC 1.14.14.1). Catalysed by cytochrome P450 family 1 subfamily A1: 101707509; cytochrome P450 family 1 subfamily B1: Cyp1b1 (101701066).
  Tryptamine => Indole-3-acetaldehyde. Tryptamine + H2O + Oxygen <=> Indole-3-acetaldehyde + Ammonia + Hydrogen peroxide (R02173, EC 1.4.3.22, 1.4.3.4). Catalysed by monoamine oxidase: Maoa, Maob; diamine oxidase: Aoc1 (101712557).
  Tryptamine => N-Methyltryptamine. S-Adenosyl-L-methionine + Tryptamine <=> S-Adenosyl-L-homocysteine + N-Methyltryptamine (R02174, EC 2.1.1.49). Catalysed by methyltransferase: 106008943, Inmt.

Compounds on the reference map, across all species:
Acetyl-CoA; L-Tryptophan; Anthranilate; 2-Oxoadipate; L-Kynurenine; Indolepyruvate; Acetoacetyl-CoA; Tryptamine; Indole; Glutaryl-CoA; 3-Hydroxyanthranilate; Indole-3-acetaldehyde; 5-Hydroxy-L-tryptophan; Serotonin; Crotonoyl-CoA; Indole-3-acetate; Indole-3-ethanol; N-Acetylserotonin; 7,8-Dihydroxykynurenate; (S)-3-Hydroxybutanoyl-CoA; 7,8-Dihydro-7,8-dihydroxykynurenate; 4-(2-Aminophenyl)-2,4-dioxobutanoate; Melatonin; 4-Hydroxy-2-quinolinecarboxylic acid; 2-Aminophenol; 2-Aminophenoxazin-3-one; N-Acetylisatin; 2-Aminomuconate; N-Acetylindoxyl; Xanthurenic acid; (Indol-3-yl)acetamide; L-Formylkynurenine; 2,3-Dihydroxyindole; Indole-3-acetaldehyde oxime; 3-Indoleacetonitrile; 3-Hydroxy-L-kynurenine; (Indol-3-yl)glycolaldehyde; gamma-Oxalocrotonate; 2-Formylaminobenzaldehyde; Quinolinate; 2-Aminomuconate semialdehyde; 2-Amino-3-carboxymuconate semialdehyde; 5-Hydroxyindoleacetaldehyde; 5-Hydroxyindoleacetate; 3-Hydroxykynurenamine; 4,8-Dihydroxyquinoline; 5-Hydroxykynurenamine; 4,6-Dihydroxyquinoline; Cinnavalininate; 5-(3'-Carboxy-3'-oxopropenyl)-4,6-dihydroxypicolinate; Formyl-N-acetyl-5-methoxykynurenamine; 6-Hydroxymelatonin; 3-Methylindolepyruvate; 4-(2-Amino-3-hydroxyphenyl)-2,4-dioxobutanoate; 5-Hydroxyindolepyruvate; Formyl-5-hydroxykynurenamine; 5-Hydroxy-N-formylkynurenine; 5-Hydroxykynurenine; 4-(2-Amino-5-hydroxyphenyl)-2,4-dioxobutanoate; Formylanthranilate; 5-(2'-Formylethyl)-4,6-dihydroxypicolinate; 5-(2'-Carboxyethyl)-4,6-dihydroxypicolinate; 5-(3'-Carboxy-3'-oxopropyl)-4,6-dihydroxypicolinate; Indoxyl; 5-Methoxytryptamine; 5-Methoxyindoleacetate; 6-Hydroxykynurenate; 8-Methoxykynurenate; 3-Methoxyanthranilate; 5-Hydroxyindoleacetylglycine; 3-Methyldioxyindole; 2-Formaminobenzoylacetate; Glucobrassicin; N-Methylserotonin; N-Methyltryptamine; Skatole; Picolinic acid; Indolylmethylthiohydroximate; Indolylmethyl-desulfoglucosinolate; S-(Indolylmethylthiohydroximoyl)-L-cysteine; N-Hydroxyl-tryptamine; (R)-(Indol-3-yl)lactate; 2-Oxoindole-3-acetate

Modules complete in this genome:
  Melatonin biosynthesis, animals, tryptophan => serotonin => melatonin (M00037)
  Tryptophan metabolism, tryptophan => kynurenine => 2-aminomuconate (M00038)
  NAD biosynthesis, tryptophan => quinolinate => NAD (M00912)

Related pathways:
  Glycolysis / Gluconeogenesis; Phenylalanine, tyrosine and tryptophan biosynthesis; Nicotinate and nicotinamide metabolism
